One subsystem of EMBL GEMs Mycobacterium simiae MO323, a genome-scale metabolic model of Mycobacterium simiae MO323: 5 reactions and 4 genes.
The model file names no subsystems; reactions are grouped by the subsystem or pathway that their identifiers have in BiGG, VMH, KEGG or MetaCyc, so a group may be only a fragment of its pathway.

1. 3-hydroxyacyl-CoA dehydratase (3-hydroxyisobutyryl-CoA) (mitochondria), EC 4.2.1.17
   H2O + 2-Methylprop-2-enoyl-CoA → (S)-3-Hydroxyisobutyryl-CoA  (cytosol)

2. 2 Methylprop 2 enoyl CoA  2 Methylbut 2 enoyl CoA, EC 4.2.1.17
   H2O + Trans-2-Methylbut-2-enoyl-CoA ⇌ (S)-3-Hydroxy-2-methylbutyryl-CoA  (cytosol)
   Genes: WP_061557058.1 or WP_061557745.1

3. 3 hydroxyacyl CoA dehydrogenase  2 Methylacetoacetyl CoA, EC 1.1.1.35
   Nicotinamide adenine dinucleotide + (S)-3-Hydroxy-2-methylbutyryl-CoA ⇌ H+ + Nicotinamide adenine dinucleotide - reduced + 2-Methyl-3-acetoacetyl-CoA  (cytosol)

4. 2-Methylacetyl-CoA thiolase, EC 2.3.1.9
   Coenzyme A + 2-Methyl-3-acetoacetyl-CoA → Acetyl-CoA + Propanoyl-CoA  (cytosol)
   Genes: WP_044507717.1 or WP_061556487.1

5. 2-oxoisovalerate dehydrogenase (acylating; 3-methyl-2-oxopentanoate), EC 1.2.1.25
   (S)-3-Methyl-2-oxopentanoate + Coenzyme A + Nicotinamide adenine dinucleotide → CO2 + Nicotinamide adenine dinucleotide - reduced + 2-Methylbutanoyl-CoA  (cytosol)

Subsystem: Valine, leucine and isoleucine degradation